Organism: Mus musculus (translated from human by orthology)
Evidence: text mining, prediction, high-throughput screens or automatic expansion of pathway diagrams; not curated as such by hand

Text-mined or predicted regulation:
1. Transcription factors without a cited paper, each regulates transcription of [this gene product]: Cebpa, E2f1, Esr1, Fos, Stat1, Tp53 [PAZAR, DoRothEA confidence D]

Target: Arl13a
Identifier: Q9D416
Protein name: ADP-ribosylation factor-like protein 13A